Lipoprotein biosynthesis (signal peptide cleavage) in Xanthomonas hyacinthi

Class: Protein modification. Proteins placed by automatic annotation (unreviewed entries).

Other members. Genes: lspA (XhyaCFBP1156_06925, A0A2S7EZ78)
